One subsystem of 2021364.4 (emmamglass/bacterialvaginosis_interactions), a genome-scale metabolic model of Bifidobacteriaceae bacterium N170: 5 reactions and 7 genes.
The model file names no subsystems; reactions are grouped by the subsystem or pathway that their identifiers have in BiGG, VMH, KEGG or MetaCyc, so a group may be only a fragment of its pathway.
Gene identifiers with a prefix, such as gvh:HMPREF9231_0976, appear to be sequence matches in KEGG and can belong to other species.

1. ATP:propanoate phosphotransferase, EC 2.7.2.1, 2.7.2.15
   Propionate + ATP <=> ADP + Propionyl phosphate  (cytosol)
   Genes: gvh:HMPREF9231_0976 or gvg:HMPREF0421_20574

2. PTAALT-RXN, EC 2.3.1.-, 2.3.1.222, 2.3.1.8
   Propionyl-CoA + Phosphate <=> Propionyl phosphate + CoA  (cytosol)
   Genes: gvh:HMPREF9231_0975

3. 2-Hydroxybutyrate:NAD+ oxidoreductase, EC 1.1.1.27
   2-Hydroxybutyrate + NAD <=> NADH + H+ + 2-Oxobutyrate  (cytosol)
   Genes: gvg:HMPREF0421_20527 or gva:HMPREF0424_0663

4. 2-Oxobutanoate formate lyase, EC 2.3.1.-, 2.3.1.54
   CoA + 2-Oxobutyrate <=> Formate + Propionyl-CoA  (cytosol)
   Genes: gvg:HMPREF0421_20633

5. Propane-1,2-diol:NAD+ oxidoreductase, EC 1.1.1.77
   1,2-Propanediol + NAD <=> NADH + H+ + L-Lactaldehyde  (cytosol)
   Genes: gvh:HMPREF9231_0868

Genes: gvh:HMPREF9231_0975, gvh:HMPREF9231_0976, gvg:HMPREF0421_20574, gvg:HMPREF0421_20527, gva:HMPREF0424_0663, gvg:HMPREF0421_20633, gvh:HMPREF9231_0868

Subsystem: Propanoate metabolism